A KEGG organism pathway
Organism: Malaciobacter marinus (Prokaryotes > Bacteria > Campylobacterota > Malaciobacter)
Derived from the reference map by orthology, which does not show that the pathway is active here.

Reactions
- O-1-Alk-1-enyl-2-acyl-sn-glycero-3-phosphoethanolamine => 1-(1-Alkenyl)-sn-glycero-3-phosphoethanolamine. O-1-Alk-1-enyl-2-acyl-sn-glycero-3-phosphoethanolamine + H2O <=> 1-(1-Alkenyl)-sn-glycero-3-phosphoethanolamine + Carboxylate (R07379, EC 3.1.1.4). Catalysed by phospholipase A1/A2: pldA (AMRN_1845).
- 1-Radyl-2-acyl-sn-glycero-3-phosphocholine => 1-Organyl-2-lyso-sn-glycero-3-phosphocholine. 1-Radyl-2-acyl-sn-glycero-3-phosphocholine + H2O <=> 1-Organyl-2-lyso-sn-glycero-3-phosphocholine + Carboxylate (R07387, EC 3.1.1.4). Catalysed by phospholipase A1/A2: pldA.

The pathway described above: Ether lipid metabolism - Malaciobacter marinus
KEGG pathway amar00565
Class: Metabolism > Lipid metabolism
